Phosphatidylethanolamine biosynthesis in Enterobius vermicularis

Class: Phospholipid metabolism. Proteins placed by automatic annotation (unreviewed entries).

Other members. Genes: EVEC_LOCUS246 (A0A0N4UT31), EVEC_LOCUS546 (A0A0N4UTY1), EVEC_LOCUS1771 (A0A0N4UX22)
